Biosynthesis of various siderophores - Bordetella bronchiseptica S798
KEGG pathway bbx00975
Organism: Bordetella bronchiseptica S798 (Prokaryotes > Bacteria > Betaproteobacteria > Bordetella)
The steps and any description are KEGG's general ones. This genome's genes are matched to them by orthology.
Class: Metabolism > Biosynthesis of other secondary metabolites

[Reactions]
  Links L-Aspartate 4-semialdehyde and L-2,4-Diaminobutanoate. L-Glutamate + L-Aspartate 4-semialdehyde <=> 2-Oxoglutarate + L-2,4-Diaminobutanoate (R06977, EC 2.6.1.76). Catalysed by diaminobutyrate-2-oxoglutarate transaminase: ectB (BBS798_3051).
  Pre-alcaligin + ATP <=> Alcaligin + Diphosphate + AMP (R13592, EC 6.3.2.-). Catalysed by alcaligin synthetase: alcC (BBS798_3676).
  Cadaverine + FADH2 + Oxygen <=> N-Hydroxycadaverine + FAD + H2O (R13598, EC 1.14.13.-). Catalysed by putrescine/cadaverine/1,3-diaminopropane N-hydroxylase: alcA (BBS798_3674).

[Other genes on the map]
  alcB (BBS798_3675): hydroxyputrescine acyltransferase [K28708; EC 2.3.1.-]
